2025494.3 (emmamglass/ProbioticsAndWomensHealth): Fatty acid biosynthesis
Organism: Anaerostipes hominis (ex Lee et al. 2021)
33 reactions and 17 genes.
The model file names no subsystems; reactions are grouped by the subsystem or pathway that their identifiers have in BiGG, VMH, KEGG or MetaCyc, so a group may be only a fragment of its pathway.
Identifiers like acac:EYQ97_01625 are KEGG genes, often of other species, which seem to stand in for this genome's matching genes.

reaction | equation | compartment | EC | gene rule | PMID
Fatty-Acid Synthase | (R)-3-Hydroxyoctanoyl-[acyl-carrier protein] <-> (2E)-Octenoyl-[acp] + H2O | cytosol | 2.3.1.85, 2.3.1.86, 4.2.1.58 | acac:EYQ97_01625 | -
Trans Oct-2-Enoyl-[Acp] Reductase | NAD + Octanoyl-ACP <-> NADH + H+ + (2E)-Octenoyl-[acp] | cytosol | 1.3.1.9, 2.3.1.86 | acac:EYQ97_07295 | -
Fatty-Acid Synthase | D-3-Hydroxyhexanoyl-[acp] <-> (2E)-Hexenoyl-[acp] + H2O | cytosol | 2.3.1.85, 2.3.1.86, 4.2.1.58 | acac:EYQ97_01625 | -
Trans Hex-2-Enoyl-[Acp]-Reductase | NAD + Hexanoyl-ACP <-> NADH + H+ + (2E)-Hexenoyl-[acp] | cytosol | 1.3.1.9, 2.3.1.86 | acac:EYQ97_07295 | -
Fatty-Acid Synthase | (R)-3-Hydroxydecanoyl-[acyl-carrier protein] <-> (2E)-Decenoyl-[acp] + H2O + H+ | cytosol | 2.3.1.85, 2.3.1.86, 4.2.1.58 | acac:EYQ97_01625 | -
2enoyl-acp reductase (c10:0) | NAD + Decanoyl-ACP <-> NADH + 2 H+ + (2E)-Decenoyl-[acp] | cytosol | 1.3.1.9, 2.3.1.86 | acac:EYQ97_07295 | -
Crotonoyl-[Acyl-Carrier-Protein] Hydratase | (R)-3-Hydroxybutanoyl-[acyl-carrier protein] <-> But-2-enoyl-[acyl-carrier protein] + H2O | cytosol | 4.2.1.58 | acac:EYQ97_01625 | -
2enoyl-acp reductase (c4:0) | NAD + Butyryl-ACP <-> NADH + 2 H+ + But-2-enoyl-[acyl-carrier protein] | cytosol | 1.3.1.9, 2.3.1.86 | acac:EYQ97_07295 | -
Fatty-Acid Synthase | D-3-Hydroxydodecanoyl-[acp] <-> (2E)-Dodecenoyl-[acp] + H2O | cytosol | 2.3.1.85, 2.3.1.86, 4.2.1.58 | acac:EYQ97_01625 | -
Trans Dodec-2-Enoyl-[Acp] Reductase | NAD + Dodecanoyl-ACP <-> NADH + 2 H+ + (2E)-Dodecenoyl-[acp] | cytosol | 1.3.1.9, 2.3.1.86 | acac:EYQ97_07295 | -
Fatty-Acid Synthase | HMA <-> (2E)-Tetradecenoyl-[acp] + H2O | cytosol | 2.3.1.85, 2.3.1.86, 4.2.1.59 | acac:EYQ97_01625 | -
C-acyltransferase(decarboxylating, oxoacyl- and enoyl-reducing) | NAD + Myristoyl-ACP <-> NADH + 2 H+ + (2E)-Tetradecenoyl-[acp] | cytosol | 1.3.1.9, 2.3.1.86 | acac:EYQ97_07295 | -
Fatty-Acid Synthase | R-3-hydroxypalmitoyl-acyl-carrierprotein- + 2 H+ <-> (2E)-Hexadecenoyl-[acp] + H2O | cytosol | 2.3.1.85, 2.3.1.86, 4.2.1.61 | acac:EYQ97_01625 | -
2enoyl-acp reductase (c16:0) | NAD + hexadecanoyl-acp <-> NADH + H+ + (2E)-Hexadecenoyl-[acp] | cytosol | 1.3.1.9, 2.3.1.86 | acac:EYQ97_07295 | -
Acyl-Coenzyme A Ligase | Palmitate + ATP + CoA -> Palmitoyl-CoA + PPi + AMP + H+ | cytosol | 6.2.1.3 | bgm:CAL15_20670 or ipo:Ilyop_2170 or meg:DKB62_07615 | -
(3R)-3-Hydroxypalmitoyl-[acyl-carrier-protein]:NADP+ oxidoreductase | NADP + 2 H+ + R-3-hydroxypalmitoyl-acyl-carrierprotein- <-> 3-oxohexadecanoyl-acp + NADPH | cytosol | 1.1.1.100, 2.3.1.85, 2.3.1.86 | dwd:DSCW_59070 or acac:EYQ97_10910 or selo:AXE86_09055 or acac:EYQ97_01610 or acac:EYQ97_02035 or pll:I858_013225 | -
3-oxoacyl-[acyl-carrier-protein] synthase | Myristoyl-ACP + Malonyl-acyl-carrierprotein- <-> CO2 + 3-oxohexadecanoyl-acp + ACP | cytosol | 2.3.1.179, 2.3.1.180, 2.3.1.41 | acac:EYQ97_01615 | -
FabD | H+ + Malonyl-CoA + ACP <-> Malonyl-acyl-carrierprotein- + CoA | cytosol | 2.3.1.39, 2.3.1.85, 2.3.1.86 | acac:EYQ97_01605 | -
3-oxo-hexanoyl-[acyl-carrier protein] synthase | Butyryl-ACP + Malonyl-acyl-carrierprotein- <-> CO2 + 3-Oxohexanoyl-[acp] + ACP | cytosol | 2.3.1.179, 2.3.1.180, 2.3.1.41 | acac:EYQ97_01615 | -
3-Hydroxyhexanoyl-[Acyl-Carrier Protein] Reductase | NADP + D-3-Hydroxyhexanoyl-[acp] <-> 3-Oxohexanoyl-[acp] + NADPH | cytosol | 1.1.1.100, 2.3.1.85, 2.3.1.86 | dwd:DSCW_59070 or acac:EYQ97_10910 or selo:AXE86_09055 or acac:EYQ97_01610 or acac:EYQ97_02035 or pll:I858_013225 | -
3-oxo-decanoyl-[acyl-carrier protein] synthase | Octanoyl-ACP + Malonyl-acyl-carrierprotein- <-> CO2 + 3-oxodecanoyl-acp + ACP | cytosol | 2.3.1.179, 2.3.1.180, 2.3.1.41 | acac:EYQ97_01615 | -
(3R)-3-Hydroxydecanoyl-[acyl-carrier-protein]:NADP+ oxidoreductase | NADP + (R)-3-Hydroxydecanoyl-[acyl-carrier protein] <-> 3-oxodecanoyl-acp + NADPH + H+ | cytosol | 1.1.1.100, 2.3.1.85, 2.3.1.86 | dwd:DSCW_59070 or acac:EYQ97_10910 or selo:AXE86_09055 or acac:EYQ97_01610 or acac:EYQ97_02035 or pll:I858_013225 | -
Beta-Ketoacyl-Acp Synthetase | Dodecanoyl-ACP + Malonyl-acyl-carrierprotein- <-> CO2 + 3-oxotetradecanoyl-acp + ACP | cytosol | 2.3.1.179, 2.3.1.180, 2.3.1.41 | acac:EYQ97_01615 | -
3-Oxo-Meristoyl-[Acyl-Carrier Protein] Reductase | NADP + HMA <-> 3-oxotetradecanoyl-acp + NADPH | cytosol | 1.1.1.100, 2.3.1.85, 2.3.1.86 | dwd:DSCW_59070 or acac:EYQ97_10910 or selo:AXE86_09055 or acac:EYQ97_01610 or acac:EYQ97_02035 or pll:I858_013225 | -
3-oxo-octanoyl-[acyl-carrier protein] synthase | Hexanoyl-ACP + H+ + Malonyl-acyl-carrierprotein- <-> CO2 + 3-oxooctanoyl-acp + ACP | cytosol | 2.3.1.179, 2.3.1.180, 2.3.1.41 | acac:EYQ97_01615 | -
(3R)-3-Hydroxyoctanoyl-[acyl-carrier-protein]:NADP+ oxidoreductase | NADP + (R)-3-Hydroxyoctanoyl-[acyl-carrier protein] <-> 3-oxooctanoyl-acp + NADPH + H+ | cytosol | 1.1.1.100, 2.3.1.85, 2.3.1.86 | dwd:DSCW_59070 or acac:EYQ97_10910 or selo:AXE86_09055 or acac:EYQ97_01610 or acac:EYQ97_02035 or pll:I858_013225 | -
Acetoacetyl-[Acyl-Carrier Protein] Synthase | Acetyl-ACP + Malonyl-acyl-carrierprotein- <-> CO2 + Acetoacetyl-ACP + ACP | cytosol | 2.3.1.179, 2.3.1.180, 2.3.1.41 | acac:EYQ97_01615 | -
(3R)-3-Hydroxybutanoyl-[acyl-carrier protein]:NADP+ oxidoreductase | NADP + (R)-3-Hydroxybutanoyl-[acyl-carrier protein] <-> Acetoacetyl-ACP + NADPH | cytosol | 1.1.1.100, 2.3.1.85, 2.3.1.86 | dwd:DSCW_59070 or acac:EYQ97_10910 or selo:AXE86_09055 or acac:EYQ97_01610 or acac:EYQ97_02035 or pll:I858_013225 | -
3-oxo-dodecanoyl-[acyl-carrier protein] synthase | Decanoyl-ACP + Malonyl-acyl-carrierprotein- <-> CO2 + 3-oxododecanoyl-acp + ACP | cytosol | 2.3.1.179, 2.3.1.180, 2.3.1.41 | acac:EYQ97_01615 | -
3-Oxo-Dodecanoyl-[Acyl-Carrier Protein] Reductase | NADP + D-3-Hydroxydodecanoyl-[acp] <-> 3-oxododecanoyl-acp + NADPH | cytosol | 1.1.1.100, 2.3.1.85, 2.3.1.86 | dwd:DSCW_59070 or acac:EYQ97_10910 or selo:AXE86_09055 or acac:EYQ97_01610 or acac:EYQ97_02035 or pll:I858_013225 | -
3-Oxoacyl-[Acyl-Carrier-Protein] Synthase Homolog | hexadecanoyl-acp + H+ + Malonyl-acyl-carrierprotein- <-> 3-Oxostearoyl-[acp] + CO2 + ACP | cytosol | 2.3.1.-, 2.3.1.179, 2.3.1.41 | acac:EYQ97_01615 | -
fatty-acyl-ACP hydrolase | H2O + Decanoyl-ACP <-> Decanoate + H+ + ACP | cytosol | 3.1.2.-, 3.1.2.14 | - | -
ACCOACr | ATP + Acetyl-CoA + H2CO3 -> ADP + Phosphate + H+ + Malonyl-CoA | cytosol | 6.4.1.2 | acac:EYQ97_01620 or acac:EYQ97_01630 or acac:EYQ97_01635 or acac:EYQ97_01640 | -